Pathway: Mycolic acid biosynthesis - Streptococcus viridans
KEGG pathway svf00074
Organism: Streptococcus viridans (Prokaryotes > Bacteria > Bacilli > Streptococcus)
Genes are placed on KEGG's reference pathway by orthology. The organism may not use every step.
Class: Metabolism > Lipid metabolism

Reactions
* Malonyl-CoA + Acyl-carrier protein => Malonyl-[acyl-carrier protein]. Malonyl-CoA + Acyl-carrier protein <=> CoA + Malonyl-[acyl-carrier protein] (R01626, EC 2.3.1.39). Catalysed by [acyl-carrier-protein] S-malonyltransferase: fabD (NCTC3166_00448).
* Apo-[acyl-carrier protein] => Acyl-carrier protein. CoA + Apo-[acyl-carrier protein] <=> Adenosine 3',5'-bisphosphate + Acyl-carrier protein (R01625, EC 2.7.8.7). Catalysed by holo-[acyl-carrier protein] synthase: acpS (NCTC3166_01607).
